Organism: Chenopodium quinoa
Source: MapMan bin assignment (PLAZA 5.0)

Genes assigned to this bin (4):
AUR62013926 AUR62018021 AUR62018265 LOC110682126

MapMan bin: Solute transport > channels > mechanosensitive cation channel (MCA)
Identifier: 24.3.6
Parent bin: Solute transport > channels
